L-homocysteine biosynthesis in Thermostaphylospora chromogena

Class: Amino-acid biosynthesis. Proteins placed by automatic annotation (unreviewed entries).

Sub-pathway: L-homocysteine from S-adenosyl-L-homocysteine
Step 1 of 1: adenosylhomocysteinase (EC 3.13.2.1). Genes: ahcY (SAMN04489764_2518, A0A1H1EK37), ahcY (SAMN04489764_2519, A0A1H1EK63)
  S-adenosyl-L-homocysteine + H2O = L-homocysteine + adenosine [RHEA:21708]
